Pentose phosphate pathway - Arcobacter acticola
KEGG pathway paco00030
Organism: Arcobacter acticola (Prokaryotes > Bacteria > Campylobacterota > Arcobacter)
Derived from the reference map by orthology, which does not show that the pathway is active here.
Class: Metabolism > Carbohydrate metabolism

Pentose phosphate pathway, non-oxidative phase, fructose-6P => ribose-5P (module M00007, complete in this genome)
(1) D-Fructose 6-phosphate + D-Glyceraldehyde 3-phosphate <=> D-Erythrose 4-phosphate + D-Xylulose 5-phosphate (R01067, EC 2.2.1.1). Catalysed by transketolase: tkt (AACT_0349).
(2) D-Erythrose 4-phosphate + D-Fructose 6-phosphate <=> Sedoheptulose 7-phosphate + D-Glyceraldehyde 3-phosphate. Sedoheptulose 7-phosphate + D-Glyceraldehyde 3-phosphate <=> D-Erythrose 4-phosphate + D-Fructose 6-phosphate (R08575, EC 2.2.1.2). Catalysed by transaldolase: tal (AACT_0400).
(3) Sedoheptulose 7-phosphate + D-Glyceraldehyde 3-phosphate <=> D-Ribose 5-phosphate + D-Xylulose 5-phosphate (R01641, EC 2.2.1.1). Catalysed by transketolase: tkt.
(4) D-Xylulose 5-phosphate <=> D-Ribulose 5-phosphate. D-Ribulose 5-phosphate <=> D-Xylulose 5-phosphate (R01529, EC 5.1.3.1). Catalysed by ribulose-phosphate 3-epimerase: rpe (AACT_1112).
(5) D-Ribulose 5-phosphate <=> D-Ribose 5-phosphate. D-Ribose 5-phosphate <=> D-Ribulose 5-phosphate (R01056, EC 5.3.1.6). Catalysed by ribose 5-phosphate isomerase B: rpiB (AACT_0908).

Entner-Doudoroff pathway, glucose-6P => glyceraldehyde-3P + pyruvate (module M00008, complete in this genome)
(1) beta-D-Glucose 6-phosphate => D-Glucono-1,5-lactone 6-phosphate. beta-D-Glucose 6-phosphate + NADP+ <=> D-Glucono-1,5-lactone 6-phosphate + NADPH + H+ (R02736, EC 1.1.1.363, 1.1.1.49). Catalysed by glucose-6-phosphate 1-dehydrogenase: zwf (AACT_1910).
(2) D-Glucono-1,5-lactone 6-phosphate => 6-Phospho-D-gluconate. D-Glucono-1,5-lactone 6-phosphate + H2O <=> 6-Phospho-D-gluconate (R02035, EC 3.1.1.31). Catalysed by 6-phosphogluconolactonase: pgl1 (AACT_0290), pgl2 (AACT_1909).
(3) 6-Phospho-D-gluconate => 2-Dehydro-3-deoxy-6-phospho-D-gluconate. 6-Phospho-D-gluconate <=> 2-Dehydro-3-deoxy-6-phospho-D-gluconate + H2O (R02036, EC 4.2.1.12). Catalysed by phosphogluconate dehydratase: edd1 (AACT_0289), edd2 (AACT_1908).
(4) 2-Dehydro-3-deoxy-6-phospho-D-gluconate <=> D-Glyceraldehyde 3-phosphate + Pyruvate (R05605, EC 4.1.2.14). Catalysed by 2-dehydro-3-deoxyphosphogluconate aldolase / (4S)-4-hydroxy-2-oxoglutarate aldolase: eda1 (AACT_0288), eda2 (AACT_1907).

Pentose phosphate pathway (Pentose phosphate cycle) (module M00004, partly present)
(1) beta-D-Glucose 6-phosphate => D-Glucono-1,5-lactone 6-phosphate. Reaction R02736 (zwf), as in step 1 of module M00008. Alternatively: beta-D-Glucose 6-phosphate + NAD+ <=> D-Glucono-1,5-lactone 6-phosphate + NADH + H+ (R10907, EC 1.1.1.363). Catalysed by glucose-6-phosphate 1-dehydrogenase: zwf.
(2) D-Glucono-1,5-lactone 6-phosphate => 6-Phospho-D-gluconate. Reaction R02035 (pgl1, pgl2), as in step 2 of module M00008.
(3) 6-Phospho-D-gluconate => D-Ribulose 5-phosphate. Reaction R01528 or R10221. No gene is listed for this step.
(4) D-Ribulose 5-phosphate <=> D-Xylulose 5-phosphate. Reaction R01529 (rpe), as in step 4 of module M00007.
(5) From the product of step 3: D-Ribulose 5-phosphate <=> D-Ribose 5-phosphate. Reaction R01056 (rpiB), as in step 5 of module M00007.
(6) D-Ribose 5-phosphate + D-Xylulose 5-phosphate <=> Sedoheptulose 7-phosphate + D-Glyceraldehyde 3-phosphate. Reaction R01641 (tkt), as in step 3 of module M00007.
(7) Sedoheptulose 7-phosphate + D-Glyceraldehyde 3-phosphate <=> D-Erythrose 4-phosphate + D-Fructose 6-phosphate. Reaction R08575 (tal), as in step 2 of module M00007.
(8) D-Erythrose 4-phosphate + D-Xylulose 5-phosphate <=> D-Fructose 6-phosphate + D-Glyceraldehyde 3-phosphate. Reaction R01067 (tkt), as in step 1 of module M00007.
(9) D-Fructose 6-phosphate <=> alpha-D-Glucose 6-phosphate. alpha-D-Glucose 6-phosphate <=> D-Fructose 6-phosphate (R13199, EC 5.3.1.9). Catalysed by glucose-6-phosphate isomerase: pgiB (AACT_0287), pgi (AACT_1088).
(10) alpha-D-Glucose 6-phosphate <=> beta-D-Glucose 6-phosphate (R02739, EC 5.3.1.9). Catalysed by glucose-6-phosphate isomerase: pgiB, pgi.

Further reactions
  D-Fructose 1,6-bisphosphate <=> D-Glyceraldehyde 3-phosphate. D-Fructose 1,6-bisphosphate <=> Glycerone phosphate + D-Glyceraldehyde 3-phosphate (R01068, EC 4.1.2.13). Catalysed by fructose-bisphosphate aldolase, class II: fbaA (AACT_0579).
  D-Ribose 5-phosphate <=> 5-Phospho-alpha-D-ribose 1-diphosphate. ATP + D-Ribose 5-phosphate <=> AMP + 5-Phospho-alpha-D-ribose 1-diphosphate (R01049, EC 2.7.6.1). Catalysed by ribose-phosphate pyrophosphokinase: prs (AACT_0735).
  D-Glyceraldehyde 3-phosphate => 3-Phospho-D-glycerate. D-Glyceraldehyde 3-phosphate + NADP+ + H2O <=> 3-Phospho-D-glycerate + NADPH + H+ (R01058, EC 1.2.1.9). Catalysed by glyceraldehyde-3-phosphate dehydrogenase (NADP+): AACT_0286, AACT_1902.
  D-Fructose 1,6-bisphosphate => D-Fructose 6-phosphate. D-Fructose 1,6-bisphosphate + H2O <=> D-Fructose 6-phosphate + Orthophosphate (R00762, EC 3.1.3.11). Catalysed by fructose-1,6-bisphosphatase I: fbp (AACT_1531).
  alpha-D-Glucose 6-phosphate <=> beta-D-Fructose 6-phosphate (R02740, EC 5.3.1.9). Catalysed by glucose-6-phosphate isomerase: pgiB, pgi.
  D-Gluconic acid => 2-Keto-D-gluconic acid. D-Gluconic acid + FAD <=> 2-Keto-D-gluconic acid + FADH2 (R01741, EC 1.1.99.3). Catalysed by gluconate 2-dehydrogenase gamma chain: AACT_1347.
  D-Glycerate => 2-Phospho-D-glycerate. D-Glycerate + ATP <=> 2-Phospho-D-glycerate + ADP (R08572, EC 2.7.1.165). Catalysed by glycerate 2-kinase: gckA (AACT_2326).
  alpha-D-Ribose 1-phosphate <=> D-Ribose 5-phosphate (R01057, EC 5.4.2.2). Catalysed by phosphoglucomutase: pgmA (AACT_0228); phosphomannomutase / phosphoglucomutase: AACT_1090, AACT_2306.

Modules complete in this genome
  PRPP biosynthesis, ribose-5P => PRPP (M00005)
  Pentose phosphate pathway, non-oxidative phase, fructose-6P => ribose-5P (M00007)
  Entner-Doudoroff pathway, glucose-6P => glyceraldehyde-3P + pyruvate (M00008)
